A KEGG organism pathway
Organism: Candidatus Pelagibacter giovannonii (Prokaryotes > Bacteria > Alphaproteobacteria > Pelagibacter)
Projected from a reference pathway through KEGG orthologs, so not all of it need apply to this organism.

Reactions
  L-Leucine <=> 4-Methyl-2-oxopentanoate. L-Leucine + 2-Oxoglutarate <=> 4-Methyl-2-oxopentanoate + L-Glutamate (R01090, EC 2.6.1.42). Catalysed by branched-chain amino acid aminotransferase: E5R92_05865.
  Enzyme N6-(dihydrolipoyl)lysine => Enzyme N6-(lipoyl)lysine. Enzyme N6-(dihydrolipoyl)lysine + NAD+ <=> Enzyme N6-(lipoyl)lysine + NADH + H+ (R07618, EC 1.8.1.4). Catalysed by dihydrolipoyl dehydrogenase: lpdA (E5R92_05150).
  Acetyl-CoA <=> Acetoacetyl-CoA. 2 Acetyl-CoA <=> CoA + Acetoacetyl-CoA (R00238, EC 2.3.1.9). Catalysed by acetyl-CoA C-acetyltransferase: E5R92_04165.
  (S)-3-Hydroxyisobutyrate <=> (S)-Methylmalonate semialdehyde. (S)-3-Hydroxyisobutyrate + NAD+ <=> (S)-Methylmalonate semialdehyde + NADH + H+ (R05066, EC 1.1.1.31). Catalysed by 3-hydroxyisobutyrate dehydrogenase: E5R92_00090, mmsB (E5R92_01660).
  (S)-Methylmalonate semialdehyde => Methylmalonate. (S)-Methylmalonate semialdehyde + NAD+ + H2O <=> Methylmalonate + NADH + H+ (R03869, EC 1.2.1.3). Catalysed by aldehyde dehydrogenase (NAD+): E5R92_01665, E5R92_06610.
  L-Valine <=> 3-Methyl-2-oxobutanoic acid. L-Valine + 2-Oxoglutarate <=> 3-Methyl-2-oxobutanoic acid + L-Glutamate (R01214, EC 2.6.1.42). Catalysed by branched-chain amino acid aminotransferase: E5R92_05865.
  2-Methyl-3-oxopropanoate => Propanoyl-CoA. 2-Methyl-3-oxopropanoate + CoA + NAD+ <=> Propanoyl-CoA + CO2 + NADH + H+ (R00922, EC 1.2.1.27). Catalysed by malonate-semialdehyde dehydrogenase (acetylating) / methylmalonate-semialdehyde dehydrogenase: E5R92_05120.
  L-Isoleucine <=> (S)-3-Methyl-2-oxopentanoic acid. L-Isoleucine + 2-Oxoglutarate <=> (S)-3-Methyl-2-oxopentanoic acid + L-Glutamate (R02199, EC 2.6.1.42). Catalysed by branched-chain amino acid aminotransferase: E5R92_05865.
  L-3-Aminoisobutanoate <=> (S)-Methylmalonate semialdehyde. L-Alanine + (S)-Methylmalonate semialdehyde <=> Pyruvate + L-3-Aminoisobutanoate (R04187, EC 2.6.1.18). Catalysed by beta-alanine--pyruvate transaminase: E5R92_01940.

Name of this pathway: Valine, leucine and isoleucine degradation - Candidatus Pelagibacter giovannonii
KEGG pathway peg00280
Class: Metabolism > Amino acid metabolism
